# Valine, leucine and isoleucine biosynthesis - Methanosarcina lacustris
KEGG pathway mls00290
Organism: Methanosarcina lacustris (Prokaryotes > Archaea > Methanobacteriota > Methanosarcina)
Genes are placed on KEGG's reference pathway by orthology. The organism may not use every step.
Class: Metabolism > Amino acid metabolism

## Valine/isoleucine biosynthesis, pyruvate => valine / 2-oxobutanoate => isoleucine (module M00019, complete in this genome)
Step 1: Pyruvate => (S)-2-Acetolactate. (S)-2-Acetolactate + CO2 <=> 2 Pyruvate (R00226, EC 2.2.1.6). Catalysed by acetolactate synthase I/II/III large subunit: MSLAZ_0673, MSLAZ_2466; acetolactate synthase I/III small subunit: MSLAZ_2465.
Step 2: (S)-2-Acetolactate <=> 3-Hydroxy-3-methyl-2-oxobutanoic acid (R05071, EC 1.1.1.86). Catalysed by ketol-acid reductoisomerase: MSLAZ_2464.
Step 3: 3-Hydroxy-3-methyl-2-oxobutanoic acid <=> (R)-2,3-Dihydroxy-3-methylbutanoate. (R)-2,3-Dihydroxy-3-methylbutanoate + NADP+ <=> 3-Hydroxy-3-methyl-2-oxobutanoic acid + NADPH + H+ (R04440, EC 1.1.1.86). Catalysed by ketol-acid reductoisomerase: MSLAZ_2464.
Alternative to steps 2-3: (S)-2-Acetolactate => (R)-2,3-Dihydroxy-3-methylbutanoate. (R)-2,3-Dihydroxy-3-methylbutanoate + NADP+ <=> (S)-2-Acetolactate + NADPH + H+ (R04439, EC 1.1.1.86). Catalysed by ketol-acid reductoisomerase: MSLAZ_2464.
Step 4: (R)-2,3-Dihydroxy-3-methylbutanoate => 3-Methyl-2-oxobutanoic acid. (R)-2,3-Dihydroxy-3-methylbutanoate <=> 3-Methyl-2-oxobutanoic acid + H2O (R04441, EC 4.2.1.9). Catalysed by dihydroxy-acid dehydratase: MSLAZ_2032.
Step 5: 3-Methyl-2-oxobutanoic acid => L-Valine. L-Valine + 2-Oxoglutarate <=> 3-Methyl-2-oxobutanoic acid + L-Glutamate (R01214, EC 2.6.1.42). Catalysed by branched-chain amino acid aminotransferase: MSLAZ_2852.
Step 6: New starting compound: 2-Oxobutanoate => (S)-2-Aceto-2-hydroxybutanoate. Pyruvate + 2-Oxobutanoate <=> (S)-2-Aceto-2-hydroxybutanoate + CO2 (R08648, EC 2.2.1.6). Catalysed by acetolactate synthase I/II/III large subunit: MSLAZ_0673, MSLAZ_2466; acetolactate synthase I/III small subunit: MSLAZ_2465.
Step 7: (S)-2-Aceto-2-hydroxybutanoate <=> (R)-3-Hydroxy-3-methyl-2-oxopentanoate (R05069, EC 1.1.1.86). Catalysed by ketol-acid reductoisomerase: MSLAZ_2464.
Step 8: (R)-3-Hydroxy-3-methyl-2-oxopentanoate <=> (R)-2,3-Dihydroxy-3-methylpentanoate. (R)-2,3-Dihydroxy-3-methylpentanoate + NADP+ <=> (R)-3-Hydroxy-3-methyl-2-oxopentanoate + NADPH + H+ (R05068, EC 1.1.1.86). Catalysed by ketol-acid reductoisomerase: MSLAZ_2464.
Step 9: (R)-2,3-Dihydroxy-3-methylpentanoate => (S)-3-Methyl-2-oxopentanoic acid. (R)-2,3-Dihydroxy-3-methylpentanoate <=> (S)-3-Methyl-2-oxopentanoic acid + H2O (R05070, EC 4.2.1.9). Catalysed by dihydroxy-acid dehydratase: MSLAZ_2032.
Step 10: (S)-3-Methyl-2-oxopentanoic acid => L-Isoleucine. L-Isoleucine + 2-Oxoglutarate <=> (S)-3-Methyl-2-oxopentanoic acid + L-Glutamate (R02199, EC 2.6.1.42). Catalysed by branched-chain amino acid aminotransferase: MSLAZ_2852.

## Isoleucine biosynthesis, pyruvate => 2-oxobutanoate (module M00535, complete in this genome)
Step 1: Pyruvate => (R)-2-Methylmalate. Acetyl-CoA + Pyruvate + H2O <=> (R)-2-Methylmalate + CoA (R07399, EC 2.3.3.21). Catalysed by (R)-citramalate synthase: MSLAZ_2467.
Step 2: (R)-2-Methylmalate => 2-Methylmaleate. (R)-2-Methylmalate <=> 2-Methylmaleate + H2O (R03896, EC 4.2.1.35). Catalysed by 3-isopropylmalate/(R)-2-methylmalate dehydratase large subunit: MSLAZ_0973; 3-isopropylmalate/(R)-2-methylmalate dehydratase small subunit: MSLAZ_3062.
Step 3: 2-Methylmaleate => D-erythro-3-Methylmalate. 2-Methylmaleate + H2O <=> D-erythro-3-Methylmalate (R03898, EC 4.2.1.35). Catalysed by 3-isopropylmalate/(R)-2-methylmalate dehydratase large subunit: MSLAZ_0973; 3-isopropylmalate/(R)-2-methylmalate dehydratase small subunit: MSLAZ_3062.
Step 4: D-erythro-3-Methylmalate => 2-Oxobutanoate. 2-Oxobutanoate + CO2 + NADH + H+ <=> D-erythro-3-Methylmalate + NAD+ (R00994, EC 1.1.1.85). Catalysed by 3-isopropylmalate dehydrogenase: MSLAZ_3063.

## Leucine biosynthesis, 2-oxoisovalerate => 2-oxoisocaproate (module M00432, complete in this genome)
Step 1: 3-Methyl-2-oxobutanoic acid + Acetyl-CoA => alpha-Isopropylmalate. alpha-Isopropylmalate + CoA <=> Acetyl-CoA + 3-Methyl-2-oxobutanoic acid + H2O (R01213, EC 2.3.3.13). Catalysed by 2-isopropylmalate synthase: MSLAZ_0032.
Step 2: alpha-Isopropylmalate <=> (2R,3S)-3-Isopropylmalate. alpha-Isopropylmalate <=> 2-Isopropylmaleate + H2O (R03968, EC 4.2.1.33). Catalysed by 3-isopropylmalate/(R)-2-methylmalate dehydratase large subunit: MSLAZ_0973; 3-isopropylmalate/(R)-2-methylmalate dehydratase small subunit: MSLAZ_3062. Then: (2R,3S)-3-Isopropylmalate <=> 2-Isopropylmaleate + H2O (R04001, EC 4.2.1.33). Catalysed by 3-isopropylmalate/(R)-2-methylmalate dehydratase large subunit: MSLAZ_0973; 3-isopropylmalate/(R)-2-methylmalate dehydratase small subunit: MSLAZ_3062.
Step 3: (2R,3S)-3-Isopropylmalate => 4-Methyl-2-oxopentanoate. (2R,3S)-3-Isopropylmalate + NAD+ <=> (2S)-2-Isopropyl-3-oxosuccinate + NADH + H+ (R04426, EC 1.1.1.85). Catalysed by 3-isopropylmalate dehydrogenase: MSLAZ_3063. Then: 4-Methyl-2-oxopentanoate + CO2 <=> (2S)-2-Isopropyl-3-oxosuccinate (R01652). Non-enzymatic.

## Further reactions
L-Leucine <=> 4-Methyl-2-oxopentanoate. L-Leucine + 2-Oxoglutarate <=> 4-Methyl-2-oxopentanoate + L-Glutamate (R01090, EC 2.6.1.42). Catalysed by branched-chain amino acid aminotransferase: MSLAZ_2852.

## Modules complete in this genome
Valine/isoleucine biosynthesis, pyruvate => valine / 2-oxobutanoate => isoleucine (M00019)
Isoleucine biosynthesis, pyruvate => 2-oxobutanoate (M00535)
Leucine biosynthesis, 2-oxoisovalerate => 2-oxoisocaproate (M00432)
